One subsystem of Path2Models BMID000000141763, a genome-scale metabolic model of Leishmania major strain Friedlin: 6 reactions and 3 genes.
The model assigns no subsystems; reactions are grouped by the KEGG pathway of their KEGG reaction, so a group may be only a fragment of its pathway. Arrows are two-way because the pipeline did not curate directions.

- AMP + a [lipoyl-carrier protein] N6-lipoyl-L-lysine <-> lipoyl-AMP(1-) + apoprotein in the intracellular. R07771 (EC 2.7.7.63), encoded by LMJF_07_1060. KEGG R07771.
- H(+) + lipoate + ATP <-> diphosphate(3-) + lipoyl-AMP(1-) in the intracellular. ATP:lipoate adenylyltransferase (EC 2.7.7.63), encoded by LMJF_07_1060. KEGG R07770.
- holo-[acyl-carrier protein] + a [lipoyl-carrier protein] N6-lipoyl-L-lysine <-> Lipoyl-[acp] + apoprotein in the intracellular. lipoyl-[acp]:protein N6-lipoyltransferase (EC 2.3.1.181), encoded by LMJF_36_3080. KEGG R07769.
- 2 5'-deoxyadenosine + 2 L-methionine zwitterion + Lipoyl-[acp] <-> 2 S-adenosyl-L-methionine + 2 a sulfur acceptor + octanoyl-[acyl-carrier protein] in the intracellular. octanoyl-[acp]:sulfur sulfurtransferase (EC 2.8.1.8), encoded by LMJF_19_0350. KEGG R07768.
- 2 5'-deoxyadenosine + 2 L-methionine zwitterion + a [lipoyl-carrier protein] N6-lipoyl-L-lysine <-> 2 S-adenosyl-L-methionine + Protein N6-(octanoyl)lysine + 2 a sulfur acceptor in the intracellular. protein N6-(octanoyl)lysine:sulfur sulfurtransferase (EC 2.8.1.8), encoded by LMJF_19_0350. KEGG R07767.
- apoprotein + octanoyl-[acyl-carrier protein] <-> Protein N6-(octanoyl)lysine + holo-[acyl-carrier protein] in the intracellular. octanoyl-[acp]:protein N6-octanoyltransferase (EC 2.3.1.181), encoded by LMJF_36_3080. KEGG R07766.

Subsystem: Lipoic acid metabolism